UMP biosynthesis via de novo pathway in Halomonas urumqiensis

Class: Pyrimidine metabolism. Proteins placed by automatic annotation (unreviewed entries).

Sub-pathway: (S)-dihydroorotate from bicarbonate
Step 1 of 3: carbamoyl-phosphate synthase (glutamine-hydrolyzing) (EC 6.3.5.5); glutaminase (EC 3.5.1.2). Genes: carA (C1H70_06150, A0A2N7UL02)
  hydrogencarbonate + L-glutamine + 2 ATP + H2O = carbamoyl phosphate + L-glutamate + 2 ADP + phosphate + 2 H(+) [RHEA:18633]
  L-glutamine + H2O = L-glutamate + NH4(+) [RHEA:15889]
Step 1 of 3: carbamoyl-phosphate synthase (glutamine-hydrolyzing) (EC 6.3.5.5); carbamoyl-phosphate synthase (ammonia) (EC 6.3.4.16). Genes: carB (C1H70_06155, A0A2N7UL30)
  hydrogencarbonate + L-glutamine + 2 ATP + H2O = carbamoyl phosphate + L-glutamate + 2 ADP + phosphate + 2 H(+) [RHEA:18633]
  hydrogencarbonate + NH4(+) + 2 ATP = carbamoyl phosphate + 2 ADP + phosphate + 2 H(+) [RHEA:18029]
Step 2 of 3: aspartate carbamoyltransferase (EC 2.1.3.2). Genes: C1H70_07150 (A0A2N7UK76)
  carbamoyl phosphate + L-aspartate = N-carbamoyl-L-aspartate + phosphate + H(+) [RHEA:20013]
Step 3 of 3: dihydroorotase (EC 3.5.2.3). Genes: pyrC (C1H70_05205, A0A2N7ULL8)
  (S)-dihydroorotate + H2O = N-carbamoyl-L-aspartate + H(+) [RHEA:24296]

Sub-pathway: orotate from (S)-dihydroorotate (quinone route)
Step 1 of 1: dihydroorotate dehydrogenase (quinone) (EC 1.3.5.2). Genes: pyrD (C1H70_17915, A0A2N7UDX2)
  (S)-dihydroorotate + a quinone = orotate + a quinol [RHEA:30187]

Sub-pathway: UMP from orotate
Step 1 of 2: orotate phosphoribosyltransferase (EC 2.4.2.10). Genes: pyrE (C1H70_07960, A0A2N7UJM5)
  orotidine 5'-phosphate + diphosphate = orotate + 5-phospho-alpha-D-ribose 1-diphosphate [RHEA:10380]
Step 2 of 2: orotidine-5'-phosphate decarboxylase (EC 4.1.1.23). Genes: pyrF (C1H70_00110, A0A2N7UQI8)
  orotidine 5'-phosphate + H(+) = UMP + CO2 [RHEA:11596]
